Phospholipid metabolism in Paenibacillus agaridevorans

Class: Lipid metabolism. Proteins placed by automatic annotation (unreviewed entries).

Member: acyl phosphate:glycerol-3-phosphate acyltransferase (EC 2.3.1.275). Genes: plsY (PAT3040_06909, A0A2R5F323)
  an acyl phosphate + sn-glycerol 3-phosphate = a 1-acyl-sn-glycero-3-phosphate + phosphate [RHEA:34075]
Member: phosphate acyltransferase (EC 2.3.1.274). Genes: plsX (PAT3040_04210, A0A2R5ESM0)
  a fatty acyl-[ACP] + phosphate = an acyl phosphate + holo-[ACP] [RHEA:42292]
